Ectoine biosynthesis in Oleispira antarctica RB-8

Class: Amine and polyamine biosynthesis. Proteins placed by automatic annotation (unreviewed entries).

Sub-pathway: L-ectoine from L-aspartate 4-semialdehyde
Step 1 of 3: diaminobutyrate--2-oxoglutarate transaminase (EC 2.6.1.76). Genes: ectB (OLEAN_C31110, R4YQC1)
  L-2,4-diaminobutanoate + 2-oxoglutarate = L-aspartate 4-semialdehyde + L-glutamate [RHEA:11160]
Step 2 of 3: diaminobutyrate acetyltransferase (EC 2.3.1.178). Genes: ectA (OLEAN_C31120, R4YTT2)
  L-2,4-diaminobutanoate + acetyl-CoA = (2S)-4-acetamido-2-aminobutanoate + CoA + H(+) [RHEA:16901]
Step 3 of 3: ectoine synthase (EC 4.2.1.108). Genes: ectC (OLEAN_C31100, R4YQ27)
  (2S)-4-acetamido-2-aminobutanoate = L-ectoine + H2O [RHEA:17281]
